pyruvate fermentation to ethanol II

Organism: Aquilegia coerulea
Source: AcoeruleaCyc enzyme list, placed on PMN pathways by enzyme name (computationally predicted pathway/genome database)

Identifier: PWY-5486
Synonyms: pyruvic acid fermentation to ethanol II
Pathway class: Pyruvate Fermentation to Ethanol
Linked pathways: pyruvate -> chitin deacetylation
Evidence in the reference record: computational

Summary (from the reference record of this pathway):
Plants need to be able to survive under low oxygen conditions, for example, during flooding. In order to be able to maintain glycolysis under these conditions, they need to regenerate NAD+ through fermentation. There is evidence for the presence of the two enzymes required for the conversion of pyruvate to ethanol via an acetaldehyde intermediate in Arabidopsis [PMID 12857811]. In general, this is a common natural pathway that is also used for the generation of alcoholic beverages and breads. The enzyme pyruvate decarboxylase (PDC) catalyzes the key step of this pathway. This enzyme is common in higher plants and fungi, but is rare in prokaryotes, and completely absent in animals[PMID 9655927]. The only prokaryotes in which PDC activity has been confirmed (as of 2007) are Zymomonas mobilis, Sarcina ventriculi, Clostridium botulinum, Acetobacter species and Erwinia amylovora. While the pathway in mostly known for its occurence in yeast, it is also common in higher plants upon conditions of oxygen deprivation caused by flooding (see sucrose degradation II (sucrose synthase)). General Background This pathway describes a fermentation of pyruvate to ethanol, a common natural pathway that is also used for the generation of alcoholic beverages and breads. The enzyme ENZRXN-12106 (PDC) catalyzes the key step of this pathway. This enzyme is common in higher plants and fungi, but is rare in prokaryotes, and completely absent in animals [PMID 9655927]. The only prokaryotes in which PDC activity has been confirmed (as of 2007) are Zymomonas mobilis, Clostridium ventriculi, Clostridium botulinum, Acetobacter species and Erwinia amylovora. While the pathway in mostly known for its occurence in yeast, it is also common in higher plants upon conditions of oxygen deprivation caused by flooding (see sucrose degradation II (sucrose synthase)).

Steps:
1. H+ + pyruvate => acetaldehyde + CO2 (EC 4.1.1.1; RXN-6161)
   enzyme: pyruvate decarboxylase, encoded by Aqcoe1G411000, Aqcoe1G283000, Aqcoe2G394300
2. acetaldehyde + NADH + H+ <=> ethanol + NAD+ (EC 1.1.1.1; ALCOHOL-DEHYDROG-RXN)
   enzyme: alcohol dehydrogenase, encoded by Aqcoe5G125300, Aqcoe5G241500, Aqcoe5G241400, Aqcoe5G010600, Aqcoe6G077900, Aqcoe3G057700, Aqcoe6G077800, Aqcoe3G233100, Aqcoe3G232900, Aqcoe4G148800, Aqcoe1G123900

Genes (14): Aqcoe1G411000, Aqcoe1G283000, Aqcoe2G394300, Aqcoe5G125300, Aqcoe5G241500, Aqcoe5G241400, Aqcoe5G010600, Aqcoe6G077900, Aqcoe3G057700, Aqcoe6G077800, Aqcoe3G233100, Aqcoe3G232900, Aqcoe4G148800, Aqcoe1G123900
